A KEGG organism pathway
Organism: Acanthaster planci (crown-of-thorns starfish) (Eukaryotes > Animals > other Deuterostomes > Echinoderms)
Projected from a reference pathway through KEGG orthologs, so not all of it need apply to this organism.

Reactions:
Phenylpyruvate <=> L-Phenylalanine. L-Phenylalanine + 2-Oxoglutarate <=> Phenylpyruvate + L-Glutamate (R00694, EC 2.6.1.1, 2.6.1.5). Catalysed by tyrosine aminotransferase: tat (110983037); aspartate aminotransferase, cytoplasmic: got1 (110977055); aspartate aminotransferase, mitochondrial: got2 (110974732).
3-(4-Hydroxyphenyl)pyruvate <=> L-Tyrosine. L-Tyrosine + 2-Oxoglutarate <=> 3-(4-Hydroxyphenyl)pyruvate + L-Glutamate (R00734, EC 2.6.1.1, 2.6.1.5). Catalysed by tyrosine aminotransferase: tat; aspartate aminotransferase, cytoplasmic: got1; aspartate aminotransferase, mitochondrial: got2.
L-Phenylalanine => L-Tyrosine. Tetrahydrobiopterin + L-Phenylalanine + Oxygen <=> Dihydrobiopterin + L-Tyrosine + H2O (R01795, EC 1.14.16.1). Catalysed by phenylalanine-4-hydroxylase: 110983852, 110985606, 110985933, 110986697.

The pathway described above: Phenylalanine, tyrosine and tryptophan biosynthesis - Acanthaster planci (crown-of-thorns starfish)
KEGG pathway aplc00400
Class: Metabolism > Amino acid metabolism
